Organism: Rhizobium skierniewicense. Proteins placed by automatic annotation (unreviewed entries).

Sub-pathway: GDP-L-fucose from GDP-alpha-D-mannose
Step 2 of 2: GDP-L-fucose synthase (EC 1.1.1.271). Genes: fcl (GGQ73_000526, A0A7W6C2P9)
  GDP-beta-L-fucose + NADP(+) = GDP-4-dehydro-alpha-D-rhamnose + NADPH + H(+) [RHEA:18885]

Pathway: GDP-L-fucose biosynthesis via de novo pathway (nucleotide-sugar biosynthesis) in Rhizobium skierniewicense.
